MapMan bin: Protein biosynthesis > aminoacyl-tRNA synthetase activities > glutamyl-tRNA-dependent amidotransferase complex > component GatA
Species: Setaria viridis
Database: MapMan bin assignment (PLAZA 5.0)
Identifier: 17.2.8.1
Parent bin: Protein biosynthesis > aminoacyl-tRNA synthetase activities > glutamyl-tRNA-dependent amidotransferase complex

Genes assigned to this bin (1):
- LOC117863495 (glutamyl-tRNA(Gln) amidotransferase subunit A, chloroplastic/mitochondrial)
